Organism: Thermovirga lienii DSM 17291. Proteins placed by automatic annotation (unreviewed entries).

Sub-pathway: D-alanine from L-alanine
Step 1 of 1: alanine racemase (EC 5.1.1.1). Genes: Tlie_1283 (G7V627)
  L-alanine = D-alanine [RHEA:20249]

Pathway: D-alanine biosynthesis (amino-acid biosynthesis) in Thermovirga lienii DSM 17291.
